Organism: Listeria monocytogenes 10403S
Source: 10403s_RastCyc 1.0.2.1
This pathway was predicted computationally in this organism.

Steps:
1. L-serine + tetrahydrofolate <=> 5,10-methylenetetrahydrofolate + glycine + H2O (EC 2.1.2.1)
   enzyme: Serine hydroxymethyltransferase (EC 2.1.2.1), encoded by LMRG_01708

Genes (1): LMRG_01708

The pathway described above is: glycine biosynthesis I

Identifier: GLYSYN-PWY
Pathway class: Glycine Biosynthesis
Evidence: computational
